Organism: Photorhabdus cinerea. Proteins placed by automatic annotation (unreviewed entries).

Sub-pathway: formate from pyruvate
Step 1 of 1: formate C-acetyltransferase (EC 2.3.1.54). Genes: pflB (C5469_05160, A0A7X5TGN1)
  formate + acetyl-CoA = pyruvate + CoA [RHEA:11844]

Pathway: pyruvate fermentation (fermentation) in Photorhabdus cinerea.
